Arginine and proline metabolism - Serratia nematodiphila
KEGG pathway snem00330
Organism: Serratia nematodiphila (Prokaryotes > Bacteria > Enterobacteria > Serratia)
The steps and any description are KEGG's general ones. This genome's genes are matched to them by orthology.
Class: Metabolism > Amino acid metabolism

[GABA biosynthesis, prokaryotes, putrescine => GABA (module M00136, complete in this genome)]
(1) Putrescine => gamma-L-Glutamylputrescine. ATP + L-Glutamate + Putrescine <=> ADP + Orthophosphate + gamma-L-Glutamylputrescine (R07414, EC 6.3.1.11). Catalysed by gamma-glutamylputrescine synthase: NLX84_02545, NLX84_10520, NLX84_16530.
(2) gamma-L-Glutamylputrescine => gamma-Glutamyl-gamma-aminobutyraldehyde. gamma-L-Glutamylputrescine + H2O + Oxygen <=> gamma-Glutamyl-gamma-aminobutyraldehyde + Ammonia + Hydrogen peroxide (R07415, EC 1.4.3.-). Catalysed by gamma-glutamylputrescine oxidase: NLX84_02715, NLX84_10500.
(3) gamma-Glutamyl-gamma-aminobutyraldehyde => 4-(L-gamma-Glutamylamino)butanoate. gamma-Glutamyl-gamma-aminobutyraldehyde + NAD+ + H2O <=> 4-(L-gamma-Glutamylamino)butanoate + NADH + H+ (R07417, EC 1.2.1.99). Catalysed by 4-(gamma-glutamylamino)butanal dehydrogenase: puuC (NLX84_10505). Alternatively: gamma-Glutamyl-gamma-aminobutyraldehyde + NADP+ + H2O <=> 4-(L-gamma-Glutamylamino)butanoate + NADPH + H+ (R07418, EC 1.2.1.99). Catalysed by 4-(gamma-glutamylamino)butanal dehydrogenase: puuC.
(4) 4-(L-gamma-Glutamylamino)butanoate => 4-Aminobutanoate. 4-(L-gamma-Glutamylamino)butanoate + H2O <=> 4-Aminobutanoate + L-Glutamate (R07419, EC 3.5.1.94). Catalysed by gamma-glutamyl-gamma-aminobutyrate hydrolase: puuD (NLX84_10515).

[Arginine succinyltransferase pathway, arginine => glutamate (module M00879, complete in this genome)]
(1) L-Arginine => N2-Succinyl-L-arginine. Succinyl-CoA + L-Arginine <=> CoA + N2-Succinyl-L-arginine (R00832, EC 2.3.1.109). Catalysed by arginine N-succinyltransferase: astA (NLX84_14420).
(2) N2-Succinyl-L-arginine => N2-Succinyl-L-ornithine. N2-Succinyl-L-arginine + 2 H2O <=> N2-Succinyl-L-ornithine + CO2 + 2 Ammonia (R04189, EC 3.5.3.23). Catalysed by succinylarginine dihydrolase: astB (NLX84_14410).
(3) N2-Succinyl-L-ornithine => N-Succinyl-L-glutamate 5-semialdehyde. N2-Succinyl-L-ornithine + 2-Oxoglutarate <=> N-Succinyl-L-glutamate 5-semialdehyde + L-Glutamate (R04217, EC 2.6.1.81). Catalysed by succinylornithine aminotransferase: NLX84_14425.
(4) N-Succinyl-L-glutamate 5-semialdehyde => N-Succinyl-L-glutamate. N-Succinyl-L-glutamate 5-semialdehyde + NAD+ + H2O <=> N-Succinyl-L-glutamate + NADH + H+ (R05049, EC 1.2.1.71). Catalysed by succinylglutamic semialdehyde dehydrogenase: astD (NLX84_14415).
(5) N-Succinyl-L-glutamate => L-Glutamate. N-Succinyl-L-glutamate + H2O <=> L-Glutamate + Succinate (R00411, EC 3.5.1.96). Catalysed by succinylglutamate desuccinylase: astE (NLX84_14405).

[Proline biosynthesis, glutamate => proline (module M00015, complete in this genome)]
(1) L-Glutamate => L-Glutamyl 5-phosphate. ATP + L-Glutamate <=> ADP + L-Glutamyl 5-phosphate (R00239, EC 2.7.2.11). Catalysed by glutamate 5-kinase: proB (NLX84_04310).
(2) L-Glutamyl 5-phosphate => L-Glutamate 5-semialdehyde. L-Glutamate 5-semialdehyde + Orthophosphate + NADP+ <=> L-Glutamyl 5-phosphate + NADPH + H+ (R03313, EC 1.2.1.41). Catalysed by glutamate-5-semialdehyde dehydrogenase: proA (NLX84_04315).
(3) L-Glutamate 5-semialdehyde <=> (S)-1-Pyrroline-5-carboxylate. L-Glutamate 5-semialdehyde <=> (S)-1-Pyrroline-5-carboxylate + H2O (R03314). Non-enzymatic.
(4) (S)-1-Pyrroline-5-carboxylate <=> L-Proline. L-Proline + NADP+ <=> (S)-1-Pyrroline-5-carboxylate + NADPH + H+ (R01251, EC 1.5.1.2). Catalysed by pyrroline-5-carboxylate reductase: proC (NLX84_20995).

[Proline degradation, proline => glutamate (module M00970, complete in this genome)]
(1) L-Proline => (S)-1-Pyrroline-5-carboxylate. L-Proline + Quinone <=> (S)-1-Pyrroline-5-carboxylate + Hydroquinone (R01253, EC 1.5.5.2). Catalysed by RHH-type transcriptional regulator, proline utilization regulon repressor / proline dehydrogenase / delta 1-pyrroline-5-carboxylate dehydrogenase: putA (NLX84_14725).
(2) (S)-1-Pyrroline-5-carboxylate <=> L-Glutamate 5-semialdehyde. L-Glutamate 5-semialdehyde <=> (S)-1-Pyrroline-5-carboxylate + H2O (R03314). Non-enzymatic.
(3) L-Glutamate 5-semialdehyde => L-Glutamate. L-Glutamate 5-semialdehyde + NADP+ + H2O <=> L-Glutamate + NADPH + H+ (R13148, EC 1.2.1.88). Catalysed by RHH-type transcriptional regulator, proline utilization regulon repressor / proline dehydrogenase / delta 1-pyrroline-5-carboxylate dehydrogenase: putA.

[Polyamine biosynthesis, arginine => agmatine => putrescine => spermidine (module M00133, partly present)]
(1) L-Arginine => Agmatine. L-Arginine <=> Agmatine + CO2 (R00566, EC 4.1.1.19). Catalysed by arginine decarboxylase: speA (NLX84_20730).
(2) Agmatine => Putrescine. Agmatine + H2O <=> Putrescine + Urea (R01157, EC 3.5.3.11). Catalysed by agmatinase: speB (NLX84_20725).
(3) New starting compound: S-Adenosyl-L-methionine => S-Adenosylmethioninamine. S-Adenosyl-L-methionine + H+ <=> S-Adenosylmethioninamine + CO2 (R00178, EC 4.1.1.50). Catalysed by S-adenosylmethionine decarboxylase: speD (NLX84_20875).
(4) S-Adenosylmethioninamine + Putrescine => Spermidine. Reaction R01920. No gene is listed for this step.

[Further reactions]
- (S)-1-Pyrroline-5-carboxylate <=> L-Proline. L-Proline + NAD+ <=> (S)-1-Pyrroline-5-carboxylate + NADH + H+ (R01248, EC 1.5.1.2). Catalysed by pyrroline-5-carboxylate reductase: proC.
- L-Ornithine => Putrescine. L-Ornithine <=> Putrescine + CO2 (R00670, EC 4.1.1.17). Catalysed by ornithine decarboxylase: speF (NLX84_02060), speF (NLX84_21060).
- 4-Guanidinobutanoate <=> 4-Aminobutanoate. 4-Guanidinobutanoate + H2O <=> 4-Aminobutanoate + Urea (R01990, EC 3.5.3.7). Catalysed by guanidinobutyrase: speB (NLX84_08050).
- Agmatine => N-Carbamoylputrescine. Agmatine + H2O <=> N-Carbamoylputrescine + Ammonia (R01416, EC 3.5.3.12). Catalysed by agmatine deiminase: NLX84_12565.
- 4-Aminobutyraldehyde => 4-Aminobutanoate. 4-Aminobutyraldehyde + NAD+ + H2O <=> 4-Aminobutanoate + NADH + H+ (R02549, EC 1.2.1.19). Catalysed by aminobutyraldehyde dehydrogenase: patD (NLX84_18780), NLX84_18805.
- Putrescine => N-Acetylputrescine. Acetyl-CoA + Putrescine <=> CoA + N-Acetylputrescine (R01154, EC 2.3.1.57). Catalysed by diamine N-acetyltransferase: speG (NLX84_18300).
- Spermidine => 4-Aminobutyraldehyde. Spermidine + Oxygen + H2O <=> 1,3-Diaminopropane + 4-Aminobutyraldehyde + Hydrogen peroxide (R01914, EC 1.5.99.6). Catalysed by spermidine dehydrogenase: NLX84_18775.
- Spermidine => 4-Aminobutyraldehyde. Spermidine + Acceptor + H2O <=> 1,3-Diaminopropane + 4-Aminobutyraldehyde + Reduced acceptor (R01915, EC 1.5.99.6). Catalysed by spermidine dehydrogenase: NLX84_18775.
- Creatinine => N-Methylhydantoin. Creatinine + H2O <=> N-Methylhydantoin + Ammonia (R02922, EC 3.5.4.21). Catalysed by cytosine/creatinine deaminase: NLX84_23340.
- L-Glutamate 5-semialdehyde => L-Glutamate. L-Glutamate 5-semialdehyde + NAD+ + H2O <=> L-Glutamate + NADH + H+ (R00245, EC 1.2.1.88). Catalysed by RHH-type transcriptional regulator, proline utilization regulon repressor / proline dehydrogenase / delta 1-pyrroline-5-carboxylate dehydrogenase: putA.
- (S)-1-Pyrroline-5-carboxylate => L-Glutamate. (S)-1-Pyrroline-5-carboxylate + NAD+ + 2 H2O <=> L-Glutamate + NADH + H+ (R00707, EC 1.2.1.88). Catalysed by RHH-type transcriptional regulator, proline utilization regulon repressor / proline dehydrogenase / delta 1-pyrroline-5-carboxylate dehydrogenase: putA.
- L-1-Pyrroline-3-hydroxy-5-carboxylate => Hydroxyproline. Hydroxyproline + NAD+ <=> L-1-Pyrroline-3-hydroxy-5-carboxylate + NADH + H+ (R03291, EC 1.5.1.2). Catalysed by pyrroline-5-carboxylate reductase: proC.
- L-1-Pyrroline-3-hydroxy-5-carboxylate => Hydroxyproline. Hydroxyproline + NADP+ <=> L-1-Pyrroline-3-hydroxy-5-carboxylate + NADPH + H+ (R03293, EC 1.5.1.2). Catalysed by pyrroline-5-carboxylate reductase: proC.
- L-4-Hydroxyglutamate semialdehyde => L-erythro-4-Hydroxyglutamate. L-erythro-4-Hydroxyglutamate + NADH + H+ <=> L-4-Hydroxyglutamate semialdehyde + NAD+ + H2O (R05051, EC 1.2.1.88). Catalysed by RHH-type transcriptional regulator, proline utilization regulon repressor / proline dehydrogenase / delta 1-pyrroline-5-carboxylate dehydrogenase: putA.
- L-erythro-4-Hydroxyglutamate => (4R)-4-Hydroxy-2-oxoglutarate. L-erythro-4-Hydroxyglutamate + 2-Oxoglutarate <=> (4R)-4-Hydroxy-2-oxoglutarate + L-Glutamate (R05052, EC 2.6.1.1). Catalysed by aspartate aminotransferase: NLX84_08615.
- L-1-Pyrroline-3-hydroxy-5-carboxylate => L-erythro-4-Hydroxyglutamate. L-1-Pyrroline-3-hydroxy-5-carboxylate + NAD+ + 2 H2O <=> L-erythro-4-Hydroxyglutamate + NADH + H+ (R04444, EC 1.2.1.88). Catalysed by RHH-type transcriptional regulator, proline utilization regulon repressor / proline dehydrogenase / delta 1-pyrroline-5-carboxylate dehydrogenase: putA.
- L-1-Pyrroline-3-hydroxy-5-carboxylate => L-erythro-4-Hydroxyglutamate. L-1-Pyrroline-3-hydroxy-5-carboxylate + NADP+ + 2 H2O <=> L-erythro-4-Hydroxyglutamate + NADPH + H+ (R04445, EC 1.2.1.88). Catalysed by RHH-type transcriptional regulator, proline utilization regulon repressor / proline dehydrogenase / delta 1-pyrroline-5-carboxylate dehydrogenase: putA.
- Peptide => L-Proline. Peptide + H2O <=> L-Proline + Peptide (R00135, EC 3.4.11.5). Catalysed by proline iminopeptidase: pip (NLX84_09605).

[Compounds on the reference map, across all species]
Peptide; S-Adenosyl-L-methionine; Pyruvate; L-Glutamate; Glyoxylate; L-Arginine; L-Ornithine; Urea; Putrescine; L-Proline; Agmatine; Sarcosine; p-Coumaroyl-CoA; Creatine; Spermidine; 4-Aminobutanoate; Feruloyl-CoA; 5-Aminopentanoate; N-Carbamoylputrescine; L-Aspartate 4-semialdehyde; Nitric oxide; 4-Aminobutyraldehyde; Guanidinoacetate; Spermine; D-Proline; Creatinine; Homocarnosine; 1,3-Diaminopropane; 4-Guanidinobutanoate; N-Carbamoylsarcosine; 5-Amino-2-oxopentanoic acid; S-Adenosylmethioninamine; Hydroxyproline; L-Glutamate 5-semialdehyde; N-Acetyl-L-glutamate 5-semialdehyde; Nopaline; Phosphocreatine; N-Methylhydantoin; 4-Guanidinobutanal; N-Acetylputrescine; 4-Acetamidobutanoate; 4-Guanidinobutanamide; Phosphoguanidinoacetate; L-Glutamyl 5-phosphate; N2-Succinyl-L-arginine; Norspermidine; N2-Succinyl-L-ornithine; 1-Pyrroline-2-carboxylate; 5-Guanidino-2-oxopentanoate; (S)-1-Pyrroline-5-carboxylate; Octopine; L-1-Pyrroline-3-hydroxy-5-carboxylate; trans-3-Hydroxy-L-proline; N-Succinyl-L-glutamate; N-Succinyl-L-glutamate 5-semialdehyde; N(omega)-Hydroxyarginine; N4-Acetylaminobutanal; L-4-Hydroxyglutamate semialdehyde; L-Arginine phosphate; (4R)-4-Hydroxy-2-oxoglutarate; L-erythro-4-Hydroxyglutamate; Feruloylputrescine; gamma-L-Glutamylputrescine; gamma-Glutamyl-gamma-aminobutyraldehyde; 4-(L-gamma-Glutamylamino)butanoate; Carboxyspermidine; Carboxynorspermidine; p-Coumaroylputrescine; cis-3-Hydroxy-L-proline; N1-(3-Aminopropyl)agmatine; N1-[(S)-3-amino-3-carboxypropyl]agmatine

[Modules complete in this genome]
- GABA biosynthesis, prokaryotes, putrescine => GABA (M00136)
- Proline biosynthesis, glutamate => proline (M00015)
- Arginine succinyltransferase pathway, arginine => glutamate (M00879)
- Proline degradation, proline => glutamate (M00970)

[Related pathways]
- Citrate cycle (TCA cycle); Arginine biosynthesis; Alanine, aspartate and glutamate metabolism; Glycine, serine and threonine metabolism; Cysteine and methionine metabolism; Lysine degradation; beta-Alanine metabolism; D-Amino acid metabolism; Glutathione metabolism; Glyoxylate and dicarboxylate metabolism; Butanoate metabolism; Pantothenate and CoA biosynthesis
